# RNA biosynthesis > transcriptional regulation > Homeobox  transcription factor superfamily > transcription factor (PHD)

Organism: Physcomitrium patens
Source: MapMan bin assignment (PLAZA 5.0)

Genes assigned to this bin (2):
- LOC112280698 (pathogenesis-related homeodomain protein)
- LOC112281543 (homeobox protein HOX1A)

Identifier: 15.5.3.8
Parent bin: RNA biosynthesis > transcriptional regulation > Homeobox  transcription factor superfamily
